chlorophyll a biosynthesis I

Organism: Zea mays Oh7B
Source: MaizeGDB_E2P2_Oh7B E2P2 pathway table (computationally predicted pathway/genome database)

Identifier: PWY-5086
Pathway class: Chlorophyll a Biosynthesis
Linked pathways: chlorophyll a -> chlorophyll a degradation I; chlorophyllide a -> 3,8-divinyl-chlorophyllide a biosynthesis I (aerobic, light-dependent)
Evidence in the reference record: author statement, computational

Summary (from the reference record of this pathway):
General Information: chlorophyll a (Chla) and chlorophyll b (Chlb) are light harvesting pigments that function to capture photons and transfer them to the reaction centers. Chla and Chlb share the same structure except for the side chain at C-7 which is a methyl group in Chla and a formyl group in Chlb. Chla biosynthesis occurs via a number of routes including the esterification of chlorophyllide a with phytyl diphosphate (this pathway). chlorophyll a is found in all green plants, cyanobacteria, euglenozoa, and all photosynthetic algae. Enzyme Information: The enzyme responsible for the esterification reaction (chlorophyll synthase) was shown to prefer phytyl diphosphate to geranylgeranyl diphosphate as cosubstrate, and could perform the esterification reaction both with Chla and Chlb.

Reactions in order:
1. 3,8-divinyl chlorophyllide a + NADPH + H+ => chlorophyllide a + NADP+ (EC 1.3.1.75; RXN-5286)
   enzyme: 3,8-divinyl protochlorophyllide a 8-vinyl-reductase (NADPH), encoded by Zm00038ab017530, Zm00038ab231590
2. chlorophyllide a + phytyl diphosphate + H+ => chlorophyll a + diphosphate (EC 2.5.1.62; RXN1F-66)
   enzyme: chlorophyll synthase, encoded by Zm00038ab292700

Genes (3): Zm00038ab017530, Zm00038ab231590, Zm00038ab292700
